A KEGG organism pathway
Organism: Polyodon spathula (Mississippi paddlefish) (Eukaryotes > Animals > Fishes > other Actinopterygii)
The steps and any description are KEGG's general ones. This genome's genes are matched to them by orthology.

[Genes]
* 121321877: insulin-degrading enzyme [K01408; EC 3.4.24.56]
* 121325232: insulin-degrading enzyme-like isoform X1 [K01408; EC 3.4.24.56]
* 121328279: tumor necrosis factor receptor superfamily member 14-like isoform X1 [K05152]
* nectin1b (121304011): nectin cell adhesion molecule 1b isoform X1 [K06081]
* 121320758: poliovirus receptor-related protein 1 [K06081]
* itga5 (121308882): integrin alpha-5 [K06484]
* 121301871: integrin beta-3-like [K06493]
* 121301945: integrin beta-3-like [K06493]
* 121324050: integrin beta-3-like isoform X1 [K06493]
* 121298584: poliovirus receptor-related protein 2 [K06531]
* 121304221: poliovirus receptor-related protein 2 [K06531]
* igf2r (121317029): insulin-like growth factor 2 receptor [K06564]

The pathway described above: Virion - Herpesvirus - Polyodon spathula (Mississippi paddlefish)
KEGG pathway pspa03266
Class: Genetic Information Processing > Information processing in viruses
